Regulon: Migut.C01249 targets
Species: Mimulus guttatus
Database: PlantRegMap
Method: promoter scan with the factor's binding motif, no further support

Genes with the motif in their promoter (307):
Migut.A00024, Migut.A00025, Migut.A00289, Migut.A00349, Migut.A00777, Migut.A00849, Migut.A00856, Migut.A00897, Migut.A01003, Migut.B00041, Migut.B00053, Migut.B00396, Migut.B00437, Migut.B00503, Migut.B00560, Migut.B00678, Migut.B00684, Migut.B00706, Migut.B00739, Migut.B00756, Migut.B00833, Migut.B00915, Migut.B01020, Migut.B01071, Migut.B01126,
Migut.B01417, Migut.B01467, Migut.B01613, Migut.B01663, Migut.B01664, Migut.C00131, Migut.C00503, Migut.C00540, Migut.C00568, Migut.C00579, Migut.C00699, Migut.C00892, Migut.C00933, Migut.C00938, Migut.C00999, Migut.C01223, Migut.C01265, Migut.C01266, Migut.D00093, Migut.D00115, Migut.D00240, Migut.D00261, Migut.D00272, Migut.D00468, Migut.D00554,
Migut.D00568, Migut.D00654, Migut.D00801, Migut.D00902, Migut.D00970, Migut.D01000, Migut.D01158, Migut.D01198, Migut.D01299, Migut.D01456, Migut.D01529, Migut.D01548, Migut.D01716, Migut.D01740, Migut.D01774, Migut.D01818, Migut.D01828, Migut.D01859, Migut.D01949, Migut.D02002, Migut.D02003, Migut.D02104, Migut.D02222, Migut.D02260, Migut.D02278,
Migut.D02352, Migut.D02361, Migut.D02570, Migut.E00021, Migut.E00238, Migut.E00258, Migut.E00310, Migut.E00342, Migut.E00421, Migut.E00432, Migut.E00667, Migut.E00851, Migut.E00930, Migut.E00945, Migut.E01125, Migut.E01137, Migut.E01343, Migut.E01404, Migut.E01434, Migut.E01462, Migut.E01816, Migut.F00045, Migut.F00127, Migut.F00131, Migut.F00178,
Migut.F00197, Migut.F00261, Migut.F00401, Migut.F00416, Migut.F00532, Migut.F00596, Migut.F00626, Migut.F00638, Migut.F00964, Migut.F01157, Migut.F01293, Migut.F01411, Migut.F01452, Migut.F01511, Migut.F01558, Migut.F01616, Migut.F01682, Migut.F01820, Migut.F01848, Migut.F01916, Migut.F02063, Migut.F02123, Migut.F02129, Migut.G00001, Migut.G00322,
Migut.G00359, Migut.G00371, Migut.G00515, Migut.G00570, Migut.G00573, Migut.G00614, Migut.G00644, Migut.G00647, Migut.G00862, Migut.G00908, Migut.G01009, Migut.G01204, Migut.G01248, Migut.G01267, Migut.G01334, Migut.H00047, Migut.H00076, Migut.H00218, Migut.H00224, Migut.H00257, Migut.H00475, Migut.H00538, Migut.H00574, Migut.H00831, Migut.H00862,
Migut.H01054, Migut.H01278, Migut.H01557, Migut.H01590, Migut.H01879, Migut.H02009, Migut.H02010, Migut.H02014, Migut.H02016, Migut.H02043, Migut.H02201, Migut.H02208, Migut.H02349, Migut.H02352, Migut.H02359, Migut.H02400, Migut.H02430, Migut.I00131, Migut.I00509, Migut.I00553, Migut.I00640, Migut.I00717, Migut.I00778, Migut.I00814, Migut.I00830,
Migut.I00883, Migut.I01011, Migut.I01022, Migut.I01060, Migut.I01068, Migut.J00062, Migut.J00085, Migut.J00360, Migut.J00469, Migut.J00560, Migut.J00603, Migut.J00615, Migut.J00870, Migut.J01043, Migut.J01193, Migut.J01382, Migut.J01389, Migut.J01441, Migut.J01489, Migut.J01715, Migut.J01748, Migut.J01785, Migut.J01824, Migut.K00197, Migut.K00387,
Migut.K00405, Migut.K00512, Migut.K00548, Migut.K00725, Migut.K00753, Migut.K00755, Migut.K00814, Migut.K00824, Migut.K01229, Migut.K01243, Migut.K01334, Migut.L00006, Migut.L00047, Migut.L00277, Migut.L00337, Migut.L00479, Migut.L00547, Migut.L00571, Migut.L00679, Migut.L00680, Migut.L00700, Migut.L00945, Migut.L00948, Migut.L00949, Migut.L01151,
Migut.L01427, Migut.L01607, Migut.L01658, Migut.L01732, Migut.L01823, Migut.M00070, Migut.M00212, Migut.M00232, Migut.M00250, Migut.M00300, Migut.M00500, Migut.M00530, Migut.M00559, Migut.M00614, Migut.M00631, Migut.M00740, Migut.M00744, Migut.M00750, Migut.M01045, Migut.M01117, Migut.M01220, Migut.M01347, Migut.M01457, Migut.M01634, Migut.M01752,
Migut.M01863, Migut.M01879, Migut.M01989, Migut.N00127, Migut.N00231, Migut.N00252, Migut.N00401, Migut.N00468, Migut.N00516, Migut.N00533, Migut.N00599, Migut.N00608, Migut.N00684, Migut.N00699, Migut.N00774, Migut.N00935, Migut.N01016, Migut.N01185, Migut.N01212, Migut.N01338, Migut.N01444, Migut.N01507, Migut.N01533, Migut.N01539, Migut.N01587,
Migut.N01687, Migut.N01746, Migut.N01796, Migut.N01941, Migut.N01993, Migut.N02009, Migut.N02010, Migut.N02069, Migut.N02259, Migut.N02385, Migut.N02467, Migut.N02499, Migut.N02856, Migut.N03101, Migut.N03135, Migut.N03196, Migut.N03255, Migut.N03256, Migut.O00187, Migut.O00212, Migut.O00372, Migut.O00374, Migut.O00376, Migut.O00402, Migut.O00421,
Migut.O00488, Migut.O00498, Migut.O00516, Migut.O00633, Migut.O00711, Migut.O00828, Migut.O00888
